Organism: Aegilops tauschii
Source: MapMan bin assignment (PLAZA 5.0)

Genes assigned to this bin (1):
- AET3Gv20262400

MapMan bin: Protein translocation > chloroplast > inner envelope TIC translocation system > TOC-TIC interconnecting protein (Tic236)
Identifier: 23.1.3.7
Parent bin: Protein translocation > chloroplast > inner envelope TIC translocation system
